One subsystem of Vibrio-natriegens-ATCC_14048-M9 (27410/27410-group-assigment-12), a genome-scale metabolic model of Vibrio natriegens NBRC 15636 = ATCC 14048 = DSM 759: 5 reactions and 3 genes.
The model file names no subsystems; reactions are grouped by the subsystem or pathway that their identifiers have in BiGG, VMH, KEGG or MetaCyc, so a group may be only a fragment of its pathway.

1. Nicotinate-mononucleotide adenylyltransferase, EC 6.3.5.1
   ATP + Deamino-NAD+ + L-Glutamine + H2O => AMP + L-Glutamate + H+ + Nicotinamide adenine dinucleotide + Diphosphate  (cytosol)
   Genes: WP_020335374.1

2. Nicotinamide ribonucleotide phosphohydrolase, EC 3.1.3.5
   H2O + NMN => Phosphate + N Ribosylnicotinamide C11H15N2O5  (cytosol)
   Genes: WP_014231152.1 or WP_024372975.1

3. Purine nucleoside phosphorylase, EC 2.4.2.1
   Phosphate + N Ribosylnicotinamide C11H15N2O5 <=> H+ + Nicotinamide + Alpha-D-Ribose 1-phosphate  (cytosol)

4. Nicotinate D-ribonucleotide synthase (ATP), EC 2.7.1.173
   ATP + Nicotinate D-ribonucleoside => ADP + H+ + Nicotinate D-ribonucleotide  (cytosol)
   Genes: WP_014231152.1

5. 5'-nucleotidase, EC 3.1.3.5
   H2O + Nicotinate D-ribonucleotide => Phosphate + Nicotinate D-ribonucleoside  (cytosol)
   Genes: WP_024372975.1

Genes: WP_020335374.1, WP_014231152.1, WP_024372975.1

Subsystem: NAD Metabolism